Pathway: Monobactam biosynthesis - Riemerella anatipestifer ATCC 11845 = DSM 15868
KEGG pathway ran00261
Organism: Riemerella anatipestifer ATCC 11845 = DSM 15868 (Prokaryotes > Bacteria > Bacteroidota > Riemerella)
Derived from the reference map by orthology, which does not show that the pathway is active here.
Class: Metabolism > Biosynthesis of other secondary metabolites

Reactions
* L-Aspartate => 4-Phospho-L-aspartate. ATP + L-Aspartate <=> ADP + 4-Phospho-L-aspartate (R00480, EC 2.7.2.4). Catalysed by aspartate kinase: Riean_0619; bifunctional aspartokinase / homoserine dehydrogenase 1: Riean_1577.
* Pyruvate + L-Aspartate 4-semialdehyde => (2S,4S)-4-Hydroxy-2,3,4,5-tetrahydrodipicolinate. L-Aspartate 4-semialdehyde + Pyruvate <=> (2S,4S)-4-Hydroxy-2,3,4,5-tetrahydrodipicolinate + H2O (R10147, EC 4.3.3.7). Catalysed by 4-hydroxy-tetrahydrodipicolinate synthase: Riean_0023.
* (2S,4S)-4-Hydroxy-2,3,4,5-tetrahydrodipicolinate => 2,3,4,5-Tetrahydrodipicolinate. 2,3,4,5-Tetrahydrodipicolinate + NAD+ + H2O <=> (2S,4S)-4-Hydroxy-2,3,4,5-tetrahydrodipicolinate + NADH + H+ (R04198, EC 1.17.1.8). Catalysed by 4-hydroxy-tetrahydrodipicolinate reductase: Riean_0123.
* (2S,4S)-4-Hydroxy-2,3,4,5-tetrahydrodipicolinate => 2,3,4,5-Tetrahydrodipicolinate. 2,3,4,5-Tetrahydrodipicolinate + NADP+ + H2O <=> (2S,4S)-4-Hydroxy-2,3,4,5-tetrahydrodipicolinate + NADPH + H+ (R04199, EC 1.17.1.8). Catalysed by 4-hydroxy-tetrahydrodipicolinate reductase: Riean_0123.

Other genes on the map
* Riean_1072: aspartate-semialdehyde dehydrogenase [K00133; EC 1.2.1.11]
